Organism: Croceibacterium atlanticum. Proteins placed by automatic annotation (unreviewed entries).

Sub-pathway: 7,8-dihydroneopterin triphosphate from GTP
Step 1 of 1: GTP cyclohydrolase I (EC 3.5.4.16). Genes: folE (WYH_00713, A0A0F7KMH9)
  GTP + H2O = 7,8-dihydroneopterin 3'-triphosphate + formate + H(+) [RHEA:17473]

Pathway: 7,8-dihydroneopterin triphosphate biosynthesis (cofactor biosynthesis) in Croceibacterium atlanticum.
